MapMan bin: Photosynthesis > photophosphorylation > cytochrome b6/f complex > assembly > CCS cytochrome f/c6 maturation system (system II) > assembly factor (Ccs1/CcsB)
Species: Brassica rapa
Database: MapMan bin assignment (PLAZA 5.0)
Identifier: 1.1.2.9.2.2
Parent bin: Photosynthesis > photophosphorylation > cytochrome b6/f complex > assembly > CCS cytochrome f/c6 maturation system (system II)

Genes assigned to this bin (1):
- BraA08t32431Z
